Organism: Lactococcus protaetiae. Proteins placed by automatic annotation (unreviewed entries).

Sub-pathway: FMN from riboflavin (ATP route)
Step 1 of 1: riboflavin kinase (EC 2.7.1.26); FAD synthase (EC 2.7.7.2). Genes: FLP15_08795 (A0A514ZBP6)
  riboflavin + ATP = FMN + ADP + H(+) [RHEA:14357]
  FMN + ATP + H(+) = FAD + diphosphate [RHEA:17237]

Pathway: FMN biosynthesis (cofactor biosynthesis) in Lactococcus protaetiae.
